Transport, Inner Membrane in Pyrococcus yayanosii CH1
Subsystem of KBase model GCF_000215995.1, a genome-scale metabolic model of Pyrococcus yayanosii CH1. It holds 11 reactions and 18 genes.
The model file names no subsystems; reactions are grouped by the subsystem or pathway that their identifiers have in BiGG, VMH, KEGG or MetaCyc, so a group may be only a fragment of its pathway.

1. Cob(1)alamin transport via ABC system, EC 3.6.3.33
   H2O [cytosol] + ATP [cytosol] + Cbl [extracellular space] => ADP [cytosol] + Phosphate [cytosol] + H+ [cytosol] + Cbl [cytosol]
   Genes: PYCH_RS00230 and PYCH_RS06640 and PYCH_RS03350 and PYCH_RS01070 and PYCH_RS09495

2. Na+/glutamate symport
   L-Glutamate [extracellular space] + Na+ [extracellular space] <=> L-Glutamate [cytosol] + Na+ [cytosol]
   Genes: PYCH_RS05660

3. L-arabinose transport via ABC system
   H2O [cytosol] + ATP [cytosol] + L-Arabinose [extracellular space] => ADP [cytosol] + Phosphate [cytosol] + H+ [cytosol] + L-Arabinose [cytosol]
   Genes: PYCH_RS08385

4. ATP phosphohydrolase (disaccharide-importing), EC 3.6.3.18
   H2O [cytosol] + ATP [cytosol] + Amylotriose [extracellular space] => ADP [cytosol] + Phosphate [cytosol] + H+ [cytosol] + Amylotriose [cytosol]
   Genes: PYCH_RS08115 and PYCH_RS00235 and PYCH_RS08385 and PYCH_RS08365 and PYCH_RS08375

5. Maltose-ABC transport, EC 3.6.3.18, 3.6.3.19, 3.A.1.1.-
   H2O [cytosol] + ATP [cytosol] + Maltose [extracellular space] => ADP [cytosol] + Phosphate [cytosol] + H+ [cytosol] + Maltose [cytosol]
   Genes: (PYCH_RS00235 and PYCH_RS08385) or PYCH_RS08385 or (PYCH_RS08115 and PYCH_RS08365 and PYCH_RS08375)

6. formate transport in via proton symport
   Formate [extracellular space] + H+ [extracellular space] <=> Formate [cytosol] + H+ [cytosol]
   Genes: PYCH_RS05430

7. monosaccharide-transporting ATPase, EC 3.6.3.17
   H2O [cytosol] + ATP [cytosol] + D-Ribose [extracellular space] => ADP [cytosol] + Phosphate [cytosol] + H+ [cytosol] + D-Ribose [cytosol]
   Genes: PYCH_RS05935 and PYCH_RS05940 and PYCH_RS05945

8. maltohexaose transport via ABC system
   H2O [cytosol] + ATP [cytosol] + Maltohexaose [extracellular space] => ADP [cytosol] + Phosphate [cytosol] + H+ [cytosol] + Maltohexaose [cytosol]
   Genes: PYCH_RS08375 or (PYCH_RS00235 and PYCH_RS08385) or (PYCH_RS08115 and PYCH_RS08365)

9. thiamine transport via ABC system, EC 7.6.2.p
   H2O [cytosol] + ATP [cytosol] + Thiamin [extracellular space] => ADP [cytosol] + Phosphate [cytosol] + H+ [cytosol] + Thiamin [cytosol]
   Genes: PYCH_RS05265 and PYCH_RS05260 and PYCH_RS05255

10. D-Glucose-ABC transport, EC 7.5.2.-
   H2O [cytosol] + ATP [cytosol] + D-Glucose [extracellular space] => ADP [cytosol] + Phosphate [cytosol] + D-Glucose [cytosol] + H+ [cytosol]
   Genes: PYCH_RS08385

11. manganese transport in via proton symport, EC 2.A.55.-.-
   Mn2+ [extracellular space] + H+ [extracellular space] => Mn2+ [cytosol] + H+ [cytosol]

Genes: PYCH_RS00230, PYCH_RS06640, PYCH_RS03350, PYCH_RS01070, PYCH_RS09495, PYCH_RS05660, PYCH_RS08385, PYCH_RS08115, PYCH_RS00235, PYCH_RS08365, PYCH_RS08375, PYCH_RS05430, PYCH_RS05935, PYCH_RS05940, PYCH_RS05945, PYCH_RS05265, PYCH_RS05260, PYCH_RS05255